Carbohydrate-active enzymes of one genome, by CAZy family (locus or protein name [GenBank protein]).
Glycoside Hydrolases (GH) in 68 proteins; GlycosylTransferases (GT) in 48 proteins; Polysaccharide Lyases (PL) in 1 proteins; Carbohydrate Esterases (CE) in 4 proteins; Carbohydrate-Binding Modules (CBM) in 14 proteins

GH1 (8): CY656_05405 [AZZ30981.1]; CY656_17605 [AZZ33212.1]; CY656_11625 [AZZ32096.1]; CY656_05315 [AZZ30964.1]; CY656_04450 [AZZ30797.1]; CY656_06625 [AZZ31200.1]; CY656_04015 [AZZ30715.1]; CY656_08070 [AZZ31461.1]
GH2 (3): CY656_13475 (LacZ) [AZZ32440.1]; CY656_26270 (LacZ) [AZZ34976.1]; CY656_14710 [AZZ32669.1]
GH3 (2): CY656_08110 [AZZ31468.1]; CY656_16220 [AZZ32956.1]
GH4 (7): CY656_15130 [AZZ32749.1]; CY656_23260 [AZZ34929.1]; CY656_00475 [AZZ30056.1]; CY656_14775 [AZZ32681.1]; CY656_13040 [AZZ32358.1]; CY656_00105 [AZZ29985.1]; CY656_24040 [AZZ34361.1]
GH5+CBM35 (1): CY656_05310 [AZZ30963.1]
GH8 (2): CY656_01190 [AZZ30187.1]; CY656_01150 [AZZ30180.1]
GH13 (4): CY656_12285 [AZZ32219.1]; CY656_00890 [AZZ30133.1]; CY656_23250 (TreC) [AZZ34218.1]; CY656_09190 [AZZ31656.1]
GH18 (1): CY656_15300 [AZZ32782.1]
GH23 (5): CY656_22195 [AZZ34919.1]; CY656_09820 [AZZ31767.1]; CY656_06305 [AZZ31137.1]; CY656_24365 [AZZ34422.1]; CY656_03755 [AZZ30664.1]
GH23+CBM50+CBM50 (1): CY656_20990 [AZZ33819.1]
GH24 (2): CY656_15925 [AZZ32901.1]; CY656_15540 [AZZ32828.1]
GH31 (2): CY656_17580 [AZZ33207.1]; CY656_00465 [AZZ30054.1]
GH32 (2): CY656_19415 [AZZ33529.1]; CY656_04390 [AZZ34755.1]
GH33 (1): CY656_13360 [AZZ32419.1]
GH36 (1): CY656_25635 [AZZ34638.1]
GH37 (2): CY656_01260 (TreF) [AZZ30200.1]; CY656_09830 (TreA) [AZZ31769.1]
GH42 (2): CY656_23485 [AZZ34263.1]; CY656_19865 [AZZ33612.1]
GH43 (1): CY656_21575 [AZZ33921.1]
GH43+CBM91 (2): CY656_22895 [AZZ34158.1]; CY656_03660 [AZZ30648.1]
GH53 (1): CY656_19870 [AZZ33613.1]
GH77 (1): CY656_01690 [AZZ30284.1]
GH78 (1): CY656_12010 [AZZ32168.1]
GH102 (1): CY656_04815 [AZZ30867.1]
GH103 (1): CY656_05490 [AZZ30998.1]
GH105 (1): CY656_09360 [AZZ31684.1]
GH186 (2): CY656_16440 (MdoG) [AZZ32997.1]; CY656_11715 (MdoD) [AZZ32114.1]
GHnc (6): CY656_27075 [AZZ35097.1]; CY656_08985 [AZZ31619.1]; CY656_00900 [AZZ30134.1]; CY656_14575 [AZZ32643.1]; CY656_14545 (fragment) [AZZ32639.1]; CY656_16265 [AZZ34857.1]
GT2 (14): CY656_00700 [AZZ30098.1]; CY656_00765 [AZZ30109.1]; CY656_14680 [AZZ32663.1]; CY656_00690 [AZZ30096.1]; CY656_08470 [AZZ31529.1]; CY656_16435 [AZZ32996.1]; CY656_08425 [AZZ31525.1]; CY656_08535 [AZZ31541.1]; CY656_23990 (PgaC) [AZZ34353.1]; CY656_01380 [AZZ30222.1]; CY656_08545 [AZZ31543.1]; CY656_08525 [AZZ31539.1]; CY656_01180 (BcsA) [AZZ30186.1]; CY656_01130 (BcsA) [AZZ30176.1]
GT4 (3): CY656_00705 [AZZ30099.1]; CY656_08530 [AZZ31540.1]; CY656_00710 [AZZ30100.1]
GT4+GT2 (1): CY656_22915 [AZZ34161.1]
GT5 (1): CY656_01645 [AZZ30275.1]
GT9 (5): CY656_00745 [AZZ30105.1]; CY656_00715 (RfaQ) [AZZ30101.1]; CY656_15395 [AZZ32801.1]; CY656_00740 [AZZ30104.1]; CY656_00725 (fragment) [AZZ34730.1]
GT19 (1): CY656_21150 [AZZ33840.1]
GT20 (1): CY656_09345 [AZZ31681.1]
GT26 (2): CY656_25145 [AZZ34551.1]; CY656_08430 [AZZ31526.1]
GT28 (1): CY656_21675 (MurG) [AZZ33941.1]
GT30 (1): CY656_00695 [AZZ30097.1]
GT32 (1): CY656_08420 [AZZ31524.1]
GT35 (3): CY656_16800 [AZZ33063.1]; CY656_01650 [AZZ30276.1]; CY656_01685 [AZZ30283.1]
GT51 (4): CY656_01785 [AZZ30301.1]; CY656_21310 (MrcB) [AZZ33871.1]; CY656_02560 [AZZ30443.1]; CY656_06475 [AZZ31170.1]
GT56 (1): CY656_25155 [AZZ34553.1]
GT73 (1): CY656_00735 [AZZ30103.1]
GT83 (1): CY656_01395 [AZZ30225.1]
GT111+GT8 (1): CY656_08515 [AZZ31537.1]
GT119 (2): CY656_21680 [AZZ33942.1]; CY656_18580 [AZZ33378.1]
GT120 (1): CY656_25150 [AZZ34552.1]
GT121 (1): CY656_00730 [AZZ34731.1]
PL22 (1): CY656_04365 [AZZ30781.1]
CE4 (1): CY656_12575 [AZZ32273.1]
CE8 (1): CY656_17930 [AZZ33275.1]
CE9 (1): CY656_18405 [AZZ33353.1]
CE11 (1): CY656_21645 (LpxC) [AZZ33935.1]
CBM34+GH13 (1): CY656_20315 [AZZ33698.1]
CBM41+CBM48+GH13 (1): CY656_21330 [AZZ33874.1]
CBM48+GH13 (2): CY656_01635 [AZZ30273.1]; CY656_01630 [AZZ30272.1]
CBM50 (4): CY656_12840 [AZZ32322.1]; CY656_04105 [AZZ30733.1]; CY656_05130 [AZZ30928.1]; CY656_09450 [AZZ31702.1]
CBM50+GH23 (1): CY656_10015 [AZZ31805.1]

This is Klebsiella pneumoniae 08EU827.